UDP-alpha-D-xylose biosynthesis in Mucilaginibacter paludis DSM 18603

Class: Nucleotide-sugar biosynthesis. Proteins placed by automatic annotation (unreviewed entries).

Other members. Genes: Mucpa_1232 (H1YGL0)
